One subsystem of AGORA2 Clostridiales incertae sedis nov ERR2221367, a genome-scale metabolic model of Clostridiales incertae sedis nov ERR2221367, version 2.01: 9 reactions and 37 genes.

reaction | equation | compartment | EC | gene rule | PMID
Alanine dehydrogenase (EC 1.4.1.1) | L-alanine + Water + Nicotinamide adenine dinucleotide ⇌ proton + Nicotinamide adenine dinucleotide - reduced + Ammonium + Pyruvate | cytosol | 1.4.1.1 | Clostridiales_incertae_sedis_nov_ERR2221367.RAST.CDS.761 | -
Alanine Racemase | L-alanine ⇌ D-alanine | cytosol | 5.1.1.1 | (Clostridiales_incertae_sedis_nov_ERR2221367.RAST.CDS.2361 or Clostridiales_incertae_sedis_nov_ERR2221367.RAST.CDS.1927 or Clostridiales_incertae_sedis_nov_ERR2221367.RAST.CDS.822) or (Clostridiales_incertae_sedis_nov_ERR2221367.RAST.CDS.937 or Clostridiales_incertae_sedis_nov_ERR2221367.RAST.CDS.1196 or Clostridiales_incertae_sedis_nov_ERR2221367.RAST.CDS.3941) | -
D-alanine--D-alanine ligase (EC 6.3.2.4) | 2 D-alanine + ATP → ADP + D-Alanyl-D-alanine + proton + hydrogenphosphate | cytosol | 6.3.2.4 | Clostridiales_incertae_sedis_nov_ERR2221367.RAST.CDS.1712 | -
aspartase racemase | D-aspartate ⇌ L-aspartate | cytosol | 5.1.1.13 | Clostridiales_incertae_sedis_nov_ERR2221367.RAST.CDS.1927 or Clostridiales_incertae_sedis_nov_ERR2221367.RAST.CDS.2361 or Clostridiales_incertae_sedis_nov_ERR2221367.RAST.CDS.822 | -
Argininosuccinate Synthase | L-aspartate + ATP + L-citrulline → AMP + N(omega)-(L-Arginino)succinate + proton + Diphosphate | cytosol | 6.3.4.5 | Clostridiales_incertae_sedis_nov_ERR2221367.RAST.CDS.572 | -
Argininosuccinate Lyase | N(omega)-(L-Arginino)succinate ⇌ L-arginine + Fumarate | cytosol | 4.3.2.1 | Clostridiales_incertae_sedis_nov_ERR2221367.RAST.CDS.3932 | -
asparagine synthetase | L-aspartate + ATP + Ammonium → AMP + L-asparagine + proton + Diphosphate | cytosol | 6.3.1.1 | Clostridiales_incertae_sedis_nov_ERR2221367.RAST.CDS.1509 | -
L-Asparagine Amidohydrolase / Cyanoamino Acid Metabolism / Nitrogen Metabolism Ec:3.5.1.1 Ec:3.5.1.38 | L-asparagine + Water → L-aspartate + Ammonium | cytosol | 3.5.1.38 | Clostridiales_incertae_sedis_nov_ERR2221367.RAST.CDS.848 | -
Aspartate Transaminase | 2-Oxoglutarate + L-aspartate ⇌ L-glutamate + Oxaloacetate | cytosol | 2.6.1.1 | (Clostridiales_incertae_sedis_nov_ERR2221367.RAST.CDS.2925 or Clostridiales_incertae_sedis_nov_ERR2221367.RAST.CDS.3419 or Clostridiales_incertae_sedis_nov_ERR2221367.RAST.CDS.537 or Clostridiales_incertae_sedis_nov_ERR2221367.RAST.CDS.2207 or Clostridiales_incertae_sedis_nov_ERR2221367.RAST.CDS.3688 or Clostridiales_incertae_sedis_nov_ERR2221367.RAST.CDS.3637 or Clostridiales_incertae_sedis_nov_ERR2221367.RAST.CDS.2892 or Clostridiales_incertae_sedis_nov_ERR2221367.RAST.CDS.36 or Clostridiales_incertae_sedis_nov_ERR2221367.RAST.CDS.2845 or Clostridiales_incertae_sedis_nov_ERR2221367.RAST.CDS.3687 or Clostridiales_incertae_sedis_nov_ERR2221367.RAST.CDS.1433 or Clostridiales_incertae_sedis_nov_ERR2221367.RAST.CDS.240 or Clostridiales_incertae_sedis_nov_ERR2221367.RAST.CDS.3174 or Clostridiales_incertae_sedis_nov_ERR2221367.RAST.CDS.1167 or Clostridiales_incertae_sedis_nov_ERR2221367.RAST.CDS.3817 or Clostridiales_incertae_sedis_nov_ERR2221367.RAST.CDS.3472 or Clostridiales_incertae_sedis_nov_ERR2221367.RAST.CDS.589 or Clostridiales_incertae_sedis_nov_ERR2221367.RAST.CDS.164 or Clostridiales_incertae_sedis_nov_ERR2221367.RAST.CDS.159 or Clostridiales_incertae_sedis_nov_ERR2221367.RAST.CDS.474 or Clostridiales_incertae_sedis_nov_ERR2221367.RAST.CDS.2379 or Clostridiales_incertae_sedis_nov_ERR2221367.RAST.CDS.780 or Clostridiales_incertae_sedis_nov_ERR2221367.RAST.CDS.2320 or Clostridiales_incertae_sedis_nov_ERR2221367.RAST.CDS.3639 or Clostridiales_incertae_sedis_nov_ERR2221367.RAST.CDS.1377) or (Clostridiales_incertae_sedis_nov_ERR2221367.RAST.CDS.780 or Clostridiales_incertae_sedis_nov_ERR2221367.RAST.CDS.164 or Clostridiales_incertae_sedis_nov_ERR2221367.RAST.CDS.1377 or Clostridiales_incertae_sedis_nov_ERR2221367.RAST.CDS.3174 or Clostridiales_incertae_sedis_nov_ERR2221367.RAST.CDS.1167) | -

Subsystem: Alanine and aspartate metabolism